Organism: Hyella patelloides LEGE 07179. Proteins placed by automatic annotation (unreviewed entries).

Sub-pathway: L-valine from pyruvate
Step 1 of 4: acetolactate synthase (EC 2.2.1.6). Genes: ilvH (H1P_1970014, A0A563VPP2), ilvB (H1P_2260009, A0A563VR17)
  2 pyruvate + H(+) = (2S)-2-acetolactate + CO2 [RHEA:25249]
Step 2 of 4: ketol-acid reductoisomerase (NADP(+)) (EC 1.1.1.86); ketol-acid reductoisomerase [NAD(P)(+)] (EC 1.1.1.383). Genes: ilvC (H1P_1430007, A0A563VM04)
  (2R)-2,3-dihydroxy-3-methylbutanoate + NADP(+) = (2S)-2-acetolactate + NADPH + H(+) [RHEA:22068]
  (2R,3R)-2,3-dihydroxy-3-methylpentanoate + NADP(+) = (S)-2-ethyl-2-hydroxy-3-oxobutanoate + NADPH + H(+) [RHEA:13493]
Step 3 of 4: dihydroxy-acid dehydratase (EC 4.2.1.9). Genes: ilvD (H1P_500011, A0A563VZK2)
  (2R,3R)-2,3-dihydroxy-3-methylpentanoate = (S)-3-methyl-2-oxopentanoate + H2O [RHEA:27694]
  (2R)-2,3-dihydroxy-3-methylbutanoate = 3-methyl-2-oxobutanoate + H2O [RHEA:24809]
Step 4 of 4: branched-chain-amino-acid transaminase (EC 2.6.1.42). Genes: ilvE (H1P_1220016, A0A563VKG7)
  L-leucine + 2-oxoglutarate = 4-methyl-2-oxopentanoate + L-glutamate [RHEA:18321]
  L-isoleucine + 2-oxoglutarate = (S)-3-methyl-2-oxopentanoate + L-glutamate [RHEA:24801]
  L-valine + 2-oxoglutarate = 3-methyl-2-oxobutanoate + L-glutamate [RHEA:24813]

Pathway: L-valine biosynthesis (amino-acid biosynthesis) in Hyella patelloides LEGE 07179.
